Organism: Populus trichocarpa
Source: MapMan bin assignment (PLAZA 5.0)

Genes assigned to this bin (1):
- LOC7490376 (protein HESO1)

MapMan bin: RNA processing > mRNA silencing > miRNA pathway > miRNA uridylation and cytidylation > uridylyltransferase (HESO1)
Identifier: 16.9.2.9.1
Parent bin: RNA processing > mRNA silencing > miRNA pathway > miRNA uridylation and cytidylation
